Organism: Pseudovirgaria hyperparasitica. Proteins placed by automatic annotation (unreviewed entries).

Sub-pathway: 2-hydroxy-3-oxobutyl phosphate from D-ribulose 5-phosphate
Step 1 of 1: 3,4-dihydroxy-2-butanone-4-phosphate synthase (EC 4.1.99.12). Genes: EJ05DRAFT_444240 (A0A6A6VTR2)
  D-ribulose 5-phosphate = (2S)-2-hydroxy-3-oxobutyl phosphate + formate + H(+) [RHEA:18457]

Sub-pathway: riboflavin from 2-hydroxy-3-oxobutyl phosphate and 5-amino-6-(D-ribitylamino)uracil
Step 1 of 2: 6,7-dimethyl-8-ribityllumazine synthase (EC 2.5.1.78). Genes: EJ05DRAFT_340777 (A0A6A6WBS2)
  (2S)-2-hydroxy-3-oxobutyl phosphate + 5-amino-6-(D-ribitylamino)uracil = 6,7-dimethyl-8-(1-D-ribityl)lumazine + phosphate + 2 H2O + H(+) [RHEA:26152]

Pathway: riboflavin biosynthesis (cofactor biosynthesis) in Pseudovirgaria hyperparasitica.
